A KEGG organism pathway
Organism: Pseudomonas gorinensis (Prokaryotes > Bacteria > other Gammaproteobacteria > Pseudomonas)
Projected from a reference pathway through KEGG orthologs, so not all of it need apply to this organism.
Only part of this genome's gene assignments is listed here.

Genes:
* U771_23615: peptidyl-prolyl cis-trans isomerase [K03767; EC 5.2.1.8]

The pathway described above: Viral life cycle - HIV-1 - Pseudomonas gorinensis
KEGG pathway psk03250
Class: Genetic Information Processing > Information processing in viruses
